MapMan bin: Chromatin organisation > nucleosome remodeling > ISWI chromatin remodeling complexes > shared ATPase component (CHR11/CHR17)
Species: Ananas comosus
Database: MapMan bin assignment (PLAZA 5.0)
Identifier: 12.4.2.1
Parent bin: Chromatin organisation > nucleosome remodeling > ISWI chromatin remodeling complexes

Genes assigned to this bin (1):
- Aco027111
